Retinol metabolism in Zapornia atra

Class: Cofactor metabolism. Proteins placed by automatic annotation (unreviewed entries).

Member: NADP-retinol dehydrogenase (EC 1.1.1.300). Genes: Rdh10 (ZAPATR_R10142, A0A7L3FR39)
  all-trans-retinol + NADP(+) = all-trans-retinal + NADPH + H(+) [RHEA:25033]
